Organism: Flavivirga aquatica. Proteins placed by automatic annotation (unreviewed entries).

Sub-pathway: CMP-3-deoxy-D-manno-octulosonate from 3-deoxy-D-manno-octulosonate and CTP
Step 1 of 1: 3-deoxy-manno-octulosonate cytidylyltransferase (EC 2.7.7.38). Genes: kdsB (A8C32_02855, A0A1E5TAL1)
  3-deoxy-alpha-D-manno-oct-2-ulosonate + CTP = CMP-3-deoxy-beta-D-manno-octulosonate + diphosphate [RHEA:23448]

Pathway: CMP-3-deoxy-D-manno-octulosonate biosynthesis (nucleotide-sugar biosynthesis) in Flavivirga aquatica.
